MapMan bin: RNA biosynthesis > transcriptional regulation > transcription factor (ULT)
Species: Oryza brachyantha
Database: MapMan bin assignment (PLAZA 5.0)
Identifier: 15.5.42
Parent bin: RNA biosynthesis > transcriptional regulation

Genes assigned to this bin (2):
- OB01G42000
- LOC102715944 (protein ULTRAPETALA 1-like)
